Chorismate biosynthesis in Thermochaetoides thermophila DSM 1495

Class: Metabolic intermediate biosynthesis. Proteins placed by automatic annotation (unreviewed entries).

Sub-pathway: chorismate from D-erythrose 4-phosphate and phosphoenolpyruvate
Step 1 of 7: 3-deoxy-7-phosphoheptulonate synthase (EC 2.5.1.54). Genes: CTHT_0058840 (G0SCY7)
  D-erythrose 4-phosphate + phosphoenolpyruvate + H2O = 7-phospho-2-dehydro-3-deoxy-D-arabino-heptonate + phosphate [RHEA:14717]
Step 7 of 7: chorismate synthase (EC 4.2.3.5). Genes: CTHT_0015480 (G0S202)
  5-O-(1-carboxyvinyl)-3-phosphoshikimate = chorismate + phosphate [RHEA:21020]
